EMBL GEMs Polymorphum gilvum SL003B 26A1: Aromatic Acid Breakdown
Organism: Polymorphum gilvum SL003B 26A1
3 reactions and 4 genes.
The model file names no subsystems; reactions are grouped by the subsystem or pathway that their identifiers have in BiGG, VMH, KEGG or MetaCyc, so a group may be only a fragment of its pathway.

1. HPA permease
   H+ [periplasm] + 3 Hydroxyphenylacetic acid [periplasm] → H+ [cytosol] + 3 Hydroxyphenylacetic acid [cytosol]
   Genes: WP_049792618.1

2. HPA monooxygenase, EC 1.14.14.9
   H+ + Nicotinamide adenine dinucleotide - reduced + O2 + 3 Hydroxyphenylacetic acid → H2O + Nicotinamide adenine dinucleotide + 3-4-Dihydroxyphenylacetate  (cytosol)
   Genes: WP_013652223.1 and WP_013652224.1

3. Phenylacetic acid transport via outer membrane porin
   Phenylacetic acid [extracellular space] ⇌ Phenylacetic acid [periplasm]
   Genes: WP_013653389.1

Genes: WP_049792618.1, WP_013652223.1, WP_013652224.1, WP_013653389.1